seleno-amino acid detoxification and volatilization I

Organism: Zea mays CML322
Source: MaizeGDB_E2P2_CML322 E2P2 pathway table (computationally predicted pathway/genome database)

Reactions in order:
1. S-adenosyl-L-methionine + L-selenomethionine => S-adenosyl-L-homocysteine + Se-methyl-Se-L-methionine (EC 2.1.1.12; RXN-11062)
   enzyme: methionine S-methyltransferase, encoded by Zm00025ab369810
2. Se-methyl-Se-L-methionine + H2O => dimethyl selenide + 2-oxobutanoate + ammonium + H+ (EC 4.4.1.11; RXN-11064)
   no enzyme is linked to this step in the database

Genes (1): Zm00025ab369810

Identifier: PWY-6931
Synonyms: Se volatilization I; Se-compound volatilization I; Se-amino acid detoxification and volatilization I; dimethyl selenide biosynthesis |
Pathway class: Seleno-Amino Acid Detoxification
Linked pathways: dimethyl selenide -> released as a volatile; L-selenomethionine -> seleno-amino acid biosynthesis (plants); hydrogen selenide -> selenate reduction
Evidence in the reference record: experimental
References: PMID 15258164, 15245920, 1260159, 12376649, 15941393

Summary (from the reference record of this pathway):
General Background Selenium is an essential micronutrient for animals and humans but has not yet been proven to be an essential micronutrient for land plants [PMID 11683552, 16307305]. There is evidence, however, of Chlamydomonas proteins that contains a selenocysteine residue suggesting that algal species might also require Se0 [PMID 17105189, 12110581]. The health requirement of Se0 for humans and animals can be met by crops and forage plants that contain selenocompounds. Helianthus annuus among the oilseed crops was shown to be a good source for this micronutrient [PMID 15012198]. In addition, there is evidence that certain seleno-compounds, including selenomethionine and selenomethylselenocysteine, have anti-carcinogenic properties [PMID 14748935]. Despite its importance as a micronutrient, higher concentrations of Se0 are toxic to humans, other animals, and plants largely because transporters and enzymes involved in sulfur and sulfo-compound metabolism can often erroneously substitute Se0 for sulfur and can misincorporate seleno-amino acids into proteins [PMID 21913064, 12753978, 16661781]. In general, plants take up both selenate and selenite from soil. A series of reduction steps converts selenate to selenide / hydrogen selenide and this is assimilated into the seleno-amino acids selenocysteine and selenomethionine [PMID 19309459]. In Se accumulator plants, these seleno-amino acids may be modified to create storage compounds that are presumably sequestered in the vacuoles. Seasonal weeds like Silene gallica and Avena sterilis ludoviciana along with perennial weeds like Cirsium arvense employ this strategy and accumulate high amounts of Se0 in organic seleno-compounds [PMID 19800657]. Se accumulation can help to protect plants against attacks by prairie dogs, insects, and fungi (see refs in [PMID 21628258]). Other plants, like Arabidopsis thaliana col generate seleno-compounds as well, but rather than storing them, they transform them into less toxic volatile compounds such as dimethyl selenide (DMSe) that can then be released from the plants [PMID 10759525]. This process is also called phytovolatilization [PMID 19656903]. While these strategies directly benefit the plants that employ them, they can also be put to use for the phytoremediation of seleniferous soils that contain dangerously high amounts of Se0. Numerous insights into endogenous seleno-compound metabolism in plants have been gained through efforts to engineer plants that show improved selenium phytoremediation abilities [PMID 15005814, 19800657, 19893365, 17445958, 10759525]. About This Pathway To reduce the risk of misincorporating selenomethionine into proteins, this compound can be methylated to form the non-coding seleno-amino acid Se-methyl-Se-methionine. Some Se hyperaccumulating plants may sequester this compound. Both Se-non-accumulators and accumulators may also further metabolize Se-methyl-Se-methionine to produce the volatile dimethyl selenide. This could occur in at least two manners. In the hyperaccumulator Spartina species, this may occur in a four-step process that involves the formation of the intermediate compound 3-dimethylselenopropionaldehyde. However, this intermediate is not likely produced in Arabidopsis and many other plants. Therefore, this one-step variant has been proposed. Formation of dimethyl selenide may be catalyzed by a putative methylmethionine / Se-methyl-Se-methionine hydrolase in Arabidopsis thaliana and other plants, but no such enzyme has been identified or characterized yet, particularly with respect to seleno-compound metabolism [PMID 12376649]. It is also possible that this reaction may happen spontaneously through chemical decomposition, but this would be expected to occur very slowly at physiological pH. Roots may be the primary site of dimethyl selenide production (see citations in [PMID 9701603]).
